# Clostridium beijerinckii ATCC 35702 SA-1

Carbohydrate-active enzymes of this genome, by CAZy family (locus or protein name [GenBank protein]).
Taxonomy ID: 864803
Lineage: cellular organisms; Bacteria; Bacillati; Bacillota; Clostridia; Eubacteriales; Clostridiaceae; Clostridium; Clostridium beijerinckii
Glycoside Hydrolases (GH) in 92 proteins; GlycosylTransferases (GT) in 49 proteins; Carbohydrate Esterases (CE) in 12 proteins; Carbohydrate-Binding Modules (CBM) in 13 proteins

GH1
  Cbs_2832 [AIU02364.1]
  Cbs_0700 [AIU02368.1]
  Cbs_4833 [AIU02371.1]
  Cbs_4669 [AIU02365.1]
  Cbs_3984 [AIU02372.1]
  Cbs_4643 [AIU02362.1]
  Cbs_4525 [AIU02369.1]
  Cbs_3271 [AIU02366.1]
  Cbs_1477 [AIU02363.1]
  Cbs_3814 [AIU02370.1]
  Cbs_4566 [AIU02367.1]
GH2
  Cbs_1236 [AIU02405.1]
GH3
  Cbs_3868 [AIU02389.1]
  Cbs_4974 [AIU02388.1]
  Cbs_3771 [AIU02386.1]
  Cbs_4022 [AIU02385.1]
  Cbs_4674 [AIU02387.1]
  Cbs_3765 [AIU02384.1]
GH4
  Cbs_4704 [AIU02398.1]
  Cbs_5018 [AIU02402.1]
  Cbs_4036 [AIU02395.1]
  Cbs_4978 [AIU02399.1]
  Cbs_4984 [AIU02396.1]
  Cbs_4805 [AIU02400.1]
  Cbs_4359 [AIU02397.1]
  Cbs_4847 [AIU02403.1]
  Cbs_4670 [AIU02401.1]
  Cbs_2664 [AIU02404.1]
GH11
  Cbs_3041 [AIU02373.1]
GH13
  Cbs_4136 [AIU01759.1]
  Cbs_4909 [AIU04092.1]
  Cbs_1444 [AIU01761.1]
  Cbs_2321 [AIU04121.1]
  Cbs_0735 [AIU01758.1]
GH13+CBM25+CBM25
  Cbs_0664 [AIU01762.1]
GH16+CBM12
  Cbs_2828 [AIU02374.1]
GH18
  Cbs_3353 (fragment) [AIU02376.1]
  Cbs_2830 [AIU02375.1]
GH18+CBM12
  Cbs_2826 (fragment) [AIU01994.1]
GH19
  Cbs_3373 [AIU03043.1]
GH23
  Cbs_0344 [AIU02729.1]
  Cbs_4666 [AIU03461.1]
  Cbs_0803 [AIU02730.1]
  Cbs_2261 [AIU02727.1]
GH25
  Cbs_0591 [AIU02377.1]
  Cbs_3728 [AIU02379.1]
  Cbs_0931 [AIU02378.1]
  Cbs_2481 [AIU02382.1]
  Cbs_3267 [AIU02381.1]
  Cbs_4665 [AIU02383.1]
  Cbs_1666 [AIU02380.1]
GH30
  Cbs_4675 [AIU02390.1]
GH31
  Cbs_0772 [AIU00629.1]
  Cbs_4655 [AIU02394.1]
  Cbs_4653 [AIU02393.1]
  Cbs_1443 [AIU02392.1]
  Cbs_2891 [AIU02391.1]
GH32
  Cbs_5010 [AIU04701.1]
  Cbs_3773 [AIU04700.1]
  Cbs_3877 [AIU00750.1]
GH32+CBM66
  Cbs_3870 [AIU03466.1]
GH36
  Cbs_4441 [AIU02360.1]
  Cbs_4442 [AIU02361.1]
GH39
  Cbs_3047 [AIU02488.1]
GH42
  Cbs_1232 [AIU02406.1]
GH43
  Cbs_4973 [AIU02409.1]
GH43+CBM91
  Cbs_4126 [AIU02407.1]
  Cbs_4972 [AIU02408.1]
GH46
  Cbs_0949 [AIU02410.1]
GH51
  Cbs_2360 [AIU01772.1]
GH73
  Cbs_1261 [AIU02763.1]
GH77
  Cbs_0864 [AIU00466.1]
  Cbs_0233 [AIU00465.1]
GH105
  Cbs_0449 [AIU02412.1]
GH113
  Cbs_3551 [AIU01179.1]
  Cbs_0360 [AIU01178.1]
GH127
  Cbs_2363 [AIU03254.1]
GH170
  Cbs_1919 [AIU03348.1]
  Cbs_2660 [AIU03349.1]
GH172
  Cbs_3498 [AIU00697.1]
GH190
  Cbs_3245 [AIU03042.1]
  Cbs_0036 [AIU03026.1]
GHnc
  Cbs_4699 [AIU03412.1]
  Cbs_4698 [AIU03413.1]
GT1
  Cbs_1501 [AIU00837.1]
  Cbs_2258 [AIU02429.1]
  Cbs_3197 [AIU04323.1]
  Cbs_1729 [AIU04322.1]
  Cbs_4736 [AIU02445.1]
  Cbs_4737 (fragment) [AIU02948.1]
GT2
  Cbs_2586 [AIU02426.1]
  Cbs_4632 [AIU02423.1]
  Cbs_4753 [AIU02413.1]
  Cbs_4630 [AIU02417.1]
  Cbs_4731 [AIU02416.1]
  Cbs_2604 [AIU02425.1]
  Cbs_3778 [AIU02420.1]
  Cbs_2591 [AIU02415.1]
  Cbs_4707 [AIU02428.1]
  Cbs_4236 [AIU02419.1]
  Cbs_2589 [AIU02427.1]
  Cbs_4758 [AIU02424.1]
  Cbs_1724 [AIU02414.1]
  Cbs_0073 [AIU02422.1]
  Cbs_4325 [AIU02418.1]
GT2+GT2
  Cbs_4747 [AIU02421.1]
GT4
  Cbs_0988 [AIU02436.1]
  Cbs_4732 [AIU02439.1]
  Cbs_4735 [AIU02444.1]
  Cbs_4626 [AIU02435.1]
  Cbs_4621 [AIU02443.1]
  Cbs_2585 [AIU02438.1]
  Cbs_4730 [AIU02442.1]
  Cbs_4713 [AIU02437.1]
  Cbs_0386 [AIU02441.1]
  Cbs_0382 [AIU02440.1]
GT5
  Cbs_4908 (GlgA) [AIU00283.1]
GT26
  Cbs_0985 [AIU04321.1]
GT28
  Cbs_0400 (possible fragment) [AIU02434.1]
  Cbs_4320 (MurG) [AIU00330.1]
GT35
  Cbs_0285 [AIU04320.1]
  Cbs_0865 [AIU04318.1]
  Cbs_4907 [AIU04319.1]
GT51
  Cbs_4230 [AIU04485.1]
GT84+GH189+GH94
  Cbs_4773 [AIU03409.1]
GT119
  Cbs_1583 [AIU04175.1]
  Cbs_3365 [AIU02018.1]
  Cbs_0499 [AIU02019.1]
  Cbs_4861 [AIU02020.1]
GT121
  Cbs_0989 [AIU02946.1]
GT128
  Cbs_4733 [AIU00982.1]
GTnc
  Cbs_0987 [AIU00981.1]
  Cbs_4277 [AIU00843.1]
CE4
  Cbs_1789 [AIU03182.1]
  Cbs_0993 [AIU04216.1]
  Cbs_1964 [AIU03177.1]
  Cbs_2873 [AIU03180.1]
  Cbs_0368 [AIU03176.1]
  Cbs_2146 [AIU03178.1]
  Cbs_0653 [AIU03175.1]
  Cbs_4664 [AIU03181.1]
  Cbs_3474 [AIU03174.1]
  Cbs_3290 [AIU03173.1]
CE9
  Cbs_4564 [AIU04435.1]
CE12
  Cbs_3918 [AIU02714.1]
CBM5+CBM5+GH23
  Cbs_2831 [AIU01995.1]
CBM32+GH55
  Cbs_2675 [AIU02065.1]
CBM34+GH13
  Cbs_4906 [AIU01760.1]
CBM48+GH13
  Cbs_2468 [AIU04317.1]
  Cbs_4135 [AIU04585.1]
CBM50
  Cbs_0391 [AIU03044.1]
CBM56+GH64
  Cbs_2825 [AIU04073.1]